Pathway: Streptomycin biosynthesis - Candidatus Methanomassiliicoccus intestinalis Issoire-Mx1
KEGG pathway mer00521
Organism: Candidatus Methanomassiliicoccus intestinalis Issoire-Mx1 (Prokaryotes > Archaea > Thermoplasmatota > Methanomassiliicoccus)
The steps and any description are KEGG's general ones. This genome's genes are matched to them by orthology.
Class: Metabolism > Biosynthesis of other secondary metabolites

[Reactions]
  D-Glucose 1-phosphate => dTDP-glucose. dTTP + D-Glucose 1-phosphate <=> Diphosphate + dTDP-glucose (R02328, EC 2.7.7.24). Catalysed by glucose-1-phosphate thymidylyltransferase: MMINT_04170; UDP-N-acetylglucosamine diphosphorylase / glucose-1-phosphate thymidylyltransferase / UDP-N-acetylgalactosamine diphosphorylase / glucosamine-1-phosphate N-acetyltransferase / galactosamine-1-phosphate N-acetyltransferase: MMINT_02670.
  dTDP-4-dehydro-beta-L-rhamnose => dTDP-L-rhamnose. dTDP-L-rhamnose + NADP+ <=> dTDP-4-dehydro-beta-L-rhamnose + NADPH + H+ (R02777, EC 1.1.1.133). Catalysed by dTDP-4-dehydrorhamnose reductase: MMINT_05230.
  D-Glucose 1-phosphate <=> D-Glucose 6-phosphate (R08639, EC 5.4.2.2). Catalysed by phosphomannomutase / phosphoglucomutase: MMINT_16490.
  1D-myo-Inositol 3-phosphate => myo-Inositol. 1D-myo-Inositol 3-phosphate + H2O <=> myo-Inositol + Orthophosphate (R01187, EC 3.1.3.25). Catalysed by myo-inositol-1(or 4)-monophosphatase: MMINT_02700.
